Organism: Vreelandella nigrificans. Proteins placed by automatic annotation (unreviewed entries).

Sub-pathway: L-glutamate and succinate from L-arginine
Step 2 of 5: N-succinylarginine dihydrolase (EC 3.5.3.23). Genes: astB (CPA45_17100, A0A2A4HJ04)
  N(2)-succinyl-L-arginine + 2 H2O + 2 H(+) = N(2)-succinyl-L-ornithine + 2 NH4(+) + CO2 [RHEA:19533]
Step 4 of 5: succinylglutamate-semialdehyde dehydrogenase (EC 1.2.1.71). Genes: astD (CPA45_17105, A0A2A4HGH3)
  N-succinyl-L-glutamate 5-semialdehyde + NAD(+) + H2O = N-succinyl-L-glutamate + NADH + 2 H(+) [RHEA:10812]
Step 5 of 5: succinylglutamate desuccinylase (EC 3.5.1.96). Genes: astE (CPA45_18620, A0A2A4HJ78)
  N-succinyl-L-glutamate + H2O = L-glutamate + succinate [RHEA:15169]

Pathway: L-arginine degradation via AST pathway (amino-acid degradation) in Vreelandella nigrificans.
